Organism: Prasinoderma coloniale
Source: MapMan bin assignment (PLAZA 5.0)

RAD51c-XRCC3 accessory DSB repair heterodimer (1):
PRCOL_00003537

RPA presynaptic filament assembly factor complex (3):
PRCOL_00003597, PRCOL_00004229, PRCOL_00005602

HOP2-MND1 presynaptic filament stabilization complex (2):
PRCOL_00000208, PRCOL_00003806

MapMan bin: Cell cycle organisation > mitosis and meiosis > meiotic recombination > DNA strand exchange
Identifier: 13.3.5.4
Parent bin: Cell cycle organisation > mitosis and meiosis > meiotic recombination
Child terms with annotated genes: Cell cycle organisation > mitosis and meiosis > meiotic recombination > DNA strand exchange > RAD51c-XRCC3 accessory DSB repair heterodimer (1); Cell cycle organisation > mitosis and meiosis > meiotic recombination > DNA strand exchange > RPA presynaptic filament assembly factor complex (3); Cell cycle organisation > mitosis and meiosis > meiotic recombination > DNA strand exchange > HOP2-MND1 presynaptic filament stabilization complex (2)
